Organism: Allium sativum
Source: MapMan bin assignment (PLAZA 5.0)

Transcriptional co-activator (5):
Asa3G00793, Asa5G04642, Asa6G06327, Asa7G01529, Asa8G00477

Factor (4):
Asa4G03333, Asa5G04258, Asa7G00747, Asa7G05706

Complex (9):
Asa2G00681, Asa2G00682, Asa2G04657, Asa3G02374, Asa3G03704, Asa4G01804, Asa6G00795, Asa6G04569, Asa8G02939

MapMan bin: Multi-process regulation > circadian clock system > evening element regulation
Identifier: 27.1.6
Parent bin: Multi-process regulation > circadian clock system
Child terms with annotated genes: Multi-process regulation > circadian clock system > evening element regulation > transcriptional co-activator (LNK) (5); Multi-process regulation > circadian clock system > evening element regulation > clock factor (REVEILLE) (4); Multi-process regulation > circadian clock system > evening element regulation > Evening Complex (EC) (9)
